Organism: Nitrospira japonica. Proteins placed by automatic annotation (unreviewed entries).

Other members. Genes: efp (NSJP_3415, A0A1W1I9B9)

Pathway: polypeptide chain elongation (protein biosynthesis) in Nitrospira japonica.
